Organism: Protomyces lactucae-debilis. Proteins placed by automatic annotation (unreviewed entries).

Other members. Genes: BCR37DRAFT_379834 (A0A1Y2FDD5)

Pathway: IMP biosynthesis via salvage pathway (purine metabolism) in Protomyces lactucae-debilis.
